5-phospho-alpha-D-ribose 1-diphosphate biosynthesis in Koleobacter methoxysyntrophicus

Class: Metabolic intermediate biosynthesis. Proteins placed by automatic annotation (unreviewed entries).

Sub-pathway: 5-phospho-alpha-D-ribose 1-diphosphate from D-ribose 5-phosphate (route I)
Step 1 of 1: ribose-phosphate diphosphokinase (EC 2.7.6.1). Genes: prs (H0A61_00846, A0A8A0RLX3)
  D-ribose 5-phosphate + ATP = 5-phospho-alpha-D-ribose 1-diphosphate + AMP + H(+) [RHEA:15609]

Not placed at a step:
Member: phosphopentomutase (EC 5.4.2.7). Genes: deoB (H0A61_02472, A0A8A0RRA4)
  2-deoxy-alpha-D-ribose 1-phosphate = 2-deoxy-D-ribose 5-phosphate [RHEA:27658]
  alpha-D-ribose 1-phosphate = D-ribose 5-phosphate [RHEA:18793]
